Pathway: Butanoate metabolism - Gilliamella apis
KEGG pathway gaq00650
Organism: Gilliamella apis (Prokaryotes > Bacteria > other Gammaproteobacteria > Gilliamella)
Derived from the reference map by orthology, which does not show that the pathway is active here.
Class: Metabolism > Carbohydrate metabolism

Reactions:
- 4-Aminobutanoate <=> Succinate semialdehyde. 4-Aminobutanoate + 2-Oxoglutarate <=> Succinate semialdehyde + L-Glutamate (R01648, EC 2.6.1.19). Catalysed by 4-aminobutyrate aminotransferase / (S)-3-amino-2-methylpropionate transaminase / 5-aminovalerate transaminase: RAM11_11905.
- Succinate <=> Fumarate. Quinone + Succinate <=> Hydroquinone + Fumarate (R02164, EC 1.3.5.1). Catalysed by succinate dehydrogenase subunit C: RAM11_11410; succinate dehydrogenase subunit D: frdD (RAM11_11415).
- Pyruvate => Acetyl-CoA. Acetyl-CoA + Formate <=> CoA + Pyruvate (R00212, EC 2.3.1.54). Catalysed by formate C-acetyltransferase: pflB (RAM11_10750).
- Pyruvate => (S)-2-Acetolactate. (S)-2-Acetolactate + CO2 <=> 2 Pyruvate (R00226, EC 2.2.1.6). Catalysed by acetolactate synthase I/II/III large subunit: ilvG (RAM11_04755), ilvI (RAM11_05645); acetolactate synthase I/III small subunit: ilvN (RAM11_05650); acetolactate synthase II small subunit: ilvM (RAM11_04750).
- Pyruvate => Acetyl-CoA. 2 Reduced ferredoxin + Acetyl-CoA + CO2 + 2 H+ <=> 2 Oxidized ferredoxin + Pyruvate + CoA (R01196, EC 1.2.7.1). Catalysed by pyruvate-ferredoxin/flavodoxin oxidoreductase: nifJ (RAM11_05905).
- Butanal => Butanoyl-CoA. Butanal + CoA + NAD+ <=> Butanoyl-CoA + NADH + H+ (R01172, EC 1.2.1.10). Catalysed by acetaldehyde dehydrogenase / alcohol dehydrogenase: adhE (RAM11_03220).
- (R)-3-((R)-3-Hydroxybutanoyloxy)butanoate <=> (R)-3-Hydroxybutanoate. (R)-3-((R)-3-Hydroxybutanoyloxy)butanoate + H2O <=> 2 (R)-3-Hydroxybutanoate (R00048, EC 3.1.1.22). Catalysed by hydroxybutyrate-dimer hydrolase: RAM11_09005.
